Organism: Cannabis sativa Purple Kush
Source: Csativa_pkCyc enzyme list, placed on PMN pathways by enzyme name (computationally predicted pathway/genome database)

Reactions in order:
1. (2E,6E)-farnesyl diphosphate => (+)-(R)-germacrene-A + diphosphate (EC 4.2.3.23)
   enzyme: germacrene A synthase, encoded by PK05318.1, PK11351.1
2. (+)-(R)-germacrene-A + dioxygen + a reduced [NADPH-hemoprotein reductase] => germacra-1(10),4,11(13)-trien-12-ol + H2O + an oxidized [NADPH-hemoprotein reductase]
   enzyme: germacrene A oxidase, encoded by PK25074.1
3. germacra-1(10),4,11(13)-trien-12-ol + a reduced [NADPH-hemoprotein reductase] + dioxygen => germacra-1(10),4,11(13)-trien-12-al + an oxidized [NADPH-hemoprotein reductase] + 2 H2O
   enzyme: germacrene A oxidase, encoded by PK25074.1
4. germacra-1(10),4,11(13)-trien-12-al + dioxygen + a reduced [NADPH-hemoprotein reductase] => germacrene acid + an oxidized [NADPH-hemoprotein reductase] + H2O + H+
   enzyme: germacrene A oxidase, encoded by PK25074.1
5. germacrene acid + a reduced [NADPH-hemoprotein reductase] + dioxygen => 6α-hydroxy-germacra-1(10),4,11(13)-trien-12-oate + an oxidized [NADPH-hemoprotein reductase] + H2O
   no enzyme is linked to this step in the database
6. 6α-hydroxy-germacra-1(10),4,11(13)-trien-12-oate + H+ => costunolide + H2O (spontaneous)
7. germacrene acid + a reduced [NADPH-hemoprotein reductase] + dioxygen => 8α-hydroxy-germacra-1(10),4,11(13)-trien-12-oate + an oxidized [NADPH-hemoprotein reductase] + H2O
   no enzyme is linked to this step in the database
   follows step 4
8. 8α-hydroxy-germacra-1(10),4,11(13)-trien-12-oate + H+ => 8-epi-inunolide + H2O (spontaneous)
9. germacrene acid + a reduced [NADPH-hemoprotein reductase] + dioxygen => 8β-hydroxy-germacra-1(10),4,11(13)-trien-12-oate + an oxidized [NADPH-hemoprotein reductase] + H2O (EC 1.14.14.168)
   no enzyme is linked to this step in the database
   follows step 4
10. 8β-hydroxy-germacra-1(10),4,11(13)-trien-12-oate + H+ => inunolide + H2O
   no enzyme is linked to this step in the database

Genes (3): PK05318.1, PK11351.1, PK25074.1

The pathway described above is: costunolide biosynthesis

Identifier: PWY-6540
Pathway class: Sesquiterpene Lactone Biosynthesis
Expected taxonomic range: Viridiplantae; cellular organisms
Expected taxonomic range: Viridiplantae; cellular organisms
References: PMID 12127586, 12011356, 11299372, 20351109

Summary (from the reference record of this pathway):
Chicory roots contain a number of bitter-tasting compounds called sesquiterpene lactones which are postulated to originate from a common germacranolide, (+)-costunolide. Sesquiterpenoid lactones are a major class of plant secondary metabolites mainly found in Asteraceae. The sesquiterpene lactones in chicory act as antifeedants towards insects and also suspected to act as antifungal and antibacterial agents. Several thousand sesquiterpenoid lactones are known, all of them contain either guaiane, eudesmane, or a germacrane structure of which (+)-costunolide is structurally the simplest and is generally accepted as the parent compound of guaianolides, eudesmanolides, or germacranolides [PMID 12011356]. Cichorium intybus roots are baked, ground and used as a coffee additive or substitute during times of coffee unavailability. Chicory leaves are used in Mediterranean cuisine, known as Belgium endive or French endive. Most of the enzymatic steps of costunolide biosynthesis I have been experimentally proven, and the cloning of the respective genes are underway [PMID 12011356], [PMID 11299372]. In Chicory the most abundant lactones are guaianolides called lactucin and lactucopicrin. The biosynthesis of lactucin is suggested to occur via the (+)-costunolide pathway. costunolide biosynthesis II pathway differs from costunolide biosynthesis I as three of its steps are catalyzed by the same enzyme namely, germacrene A oxidase (GAO1). This pathway is evolutionarily conserved in the three main subfamilies of Asteraceae as well as the basal phyllogenetic species; Barnadesia spinosa. The authors demonstrated the capacity of GAO1 enzymes to catalyze the non-natural substrate amphordiene to artemisinic acid. The amorphodiene oxidase enzyme showed little activity towards the oxidation of germacrene A, indicating that the ancestral GAO1 retained catalytic plasticity, where as the diverged AMO1 had lost that capacity [PMID 20351109].
